Pathway: Ubiquitin mediated proteolysis - Arvicola amphibius (Eurasian water vole)
KEGG pathway aamp04120
Organism: Arvicola amphibius (Eurasian water vole) (Eukaryotes > Animals > Mammals > Rodents)
Derived from the reference map by orthology, which does not show that the pathway is active here.
Class: Genetic Information Processing > Folding, sorting and degradation

Protein ubiquitination plays an important role in eukaryotic cellular processes. It mainly functions as a signal for 26S proteasome dependent protein degradation. The addition of ubiquitin to proteins being degraded is performed by a reaction cascade consisting of three enzymes, named E1 (ubiquitin activating enzyme), E2 (ubiquitin conjugating enzyme), and E3 (ubiquitin ligase). Each E3 has specificity to its substrate, or proteins to be targeted by ubiquitination. Many E3s are discovered in eukaryotes and they are classified into four types: HECT type, U-box type, single RING-finger type, and multi-subunit RING-finger type. Multi-subunit RING-finger E3s are exemplified by cullin-Rbx E3s and APC/C. They consist of a RING-finger-containing subunit (RBX1 or RBX2) that functions to bind E2s, a scaffold-like cullin molecule, adaptor proteins, and a target recognizing subunit that binds substrates.

Genes
* 119799903: LOW QUALITY PROTEIN: ubiquitin-conjugating enzyme E2 C-like [K06688; EC 2.3.2.23]
* Rhobtb2 (119800082): LOW QUALITY PROTEIN: rho-related BTB domain-containing protein 2 [K07868]
* Ube2d3 (119800615): ubiquitin-conjugating enzyme E2 D3 [K06689; EC 2.3.2.23]
* Pias3 (119800843): E3 SUMO-protein ligase PIAS3 isoform X1 [K16064; EC 2.3.2.-]
* Ube2q1 (119801070): ubiquitin-conjugating enzyme E2 Q1 [K10582; EC 2.3.2.23]
* Siah1 (119801668): E3 ubiquitin-protein ligase SIAH1 isoform X1 [K04506; EC 2.3.2.27]
* 119801833: ubiquitin-60S ribosomal protein L40-like isoform X1 [K02927]
* Wwp2 (119802038): NEDD4-like E3 ubiquitin-protein ligase WWP2 [K05630; EC 2.3.2.26]
* Anapc10 (119802065): anaphase-promoting complex subunit 10 isoform X1 [K03357]
* Herc2 (119802479): LOW QUALITY PROTEIN: E3 ubiquitin-protein ligase HERC2 [K10595; EC 2.3.2.26]
* 119802572: ubiquitin-conjugating enzyme E2 L3-like [K04552; EC 2.3.2.23]
* Fzr1 (119802601): fizzy-related protein homolog [K03364]
* Ube3a (119802611): ubiquitin-protein ligase E3A isoform X1 [K10587; EC 2.3.2.26]
* Det1 (119802872): DET1 homolog [K10571]
* Prpf19 (119803073): pre-mRNA-processing factor 19 [K10599; EC 2.3.2.27]
* Ube2n (119803392): ubiquitin-conjugating enzyme E2 N [K10580; EC 2.3.2.23]
* Mdm2 (119803501): E3 ubiquitin-protein ligase Mdm2 [K06643; EC 2.3.2.27]
* Xiap (119804616): E3 ubiquitin-protein ligase XIAP isoform X1 [K04725; EC 2.3.2.27]
* Mid1 (119804660): E3 ubiquitin-protein ligase Midline-1 isoform X1 [K08285; EC 2.3.2.27]
* Uba1 (119804691): ubiquitin-like modifier-activating enzyme 1 [K03178; EC 6.2.1.45]
* Ube2a (119804738): ubiquitin-conjugating enzyme E2 A [K10573; EC 2.3.2.23]
* Klhl13 (119804774): kelch-like protein 13 isoform X1 [K10447]
* Cul4b (119804793): cullin-4B [K10609]
* 119804924: LOW QUALITY PROTEIN: cullin-4B-like [K10609]
* 119805129: ubiquitin-conjugating enzyme E2 D2-like [K06689; EC 2.3.2.23]
* 119805219: ubiquitin-conjugating enzyme E2 Q2-like [K10582; EC 2.3.2.23]
* 119805439: LOW QUALITY PROTEIN: S-phase kinase-associated protein 2-like [K03875]
* 119805441: S-phase kinase-associated protein 2-like [K03875]
* 119805442: S-phase kinase-associated protein 2-like [K03875]
* Huwe1 (119805459): LOW QUALITY PROTEIN: E3 ubiquitin-protein ligase HUWE1 [K10592; EC 2.3.2.26]
* 119805473: ubiquitin-conjugating enzyme E2 2-like [K06689; EC 2.3.2.23]
* Ube2h (119806643): ubiquitin-conjugating enzyme E2 H [K10576; EC 2.3.2.23]
* Cul1 (119806685): cullin-1 [K03347]
* Uba3 (119806686): NEDD8-activating enzyme E1 catalytic subunit isoform X1 [K10686; EC 6.2.1.64]
* Herc3 (119806771): probable E3 ubiquitin-protein ligase HERC3 [K10614; EC 2.3.2.26]
* Ube3c (119807166): ubiquitin-protein ligase E3C [K10589; EC 2.3.2.26]
* Ddb1 (119807597): DNA damage-binding protein 1 isoform X1 [K10610]
* 119807808: ubiquitin-conjugating enzyme E2 L3-like [K04552; EC 2.3.2.23]
* 119807847: ubiquitin-conjugating enzyme E2 L3-like [K04552; EC 2.3.2.23]
* Vhl (119807873): von Hippel-Lindau disease tumor suppressor [K03871]
* 119807910: ubiquitin-60S ribosomal protein L40-like [K02927]
* 119807985: ubiquitin-40S ribosomal protein S27a-like [K02977]
* Anapc15 (119808187): anaphase-promoting complex subunit 15 isoform X1 [K25228]
* Birc6 (119808336): LOW QUALITY PROTEIN: baculoviral IAP repeat-containing protein 6 [K10586; EC 2.3.2.23]
* 119808384: ubiquitin-conjugating enzyme E2 L3-like isoform X1 [K04552; EC 2.3.2.23]
* 119808393: elongin-B-like [K03873]
* Nedd4 (119808700): E3 ubiquitin-protein ligase NEDD4 isoform X1 [K10591; EC 2.3.2.26]
* Pias1 (119808753): E3 SUMO-protein ligase PIAS1 [K04706; EC 2.3.2.-]
* Herc1 (119808779): probable E3 ubiquitin-protein ligase HERC1 isoform X1 [K10594; EC 2.3.2.26]
* Cul5 (119809037): cullin-5 isoform X1 [K10612]
* Anapc13 (119809532): anaphase-promoting complex subunit 13 [K12456]
* Fbxo4 (119809552): F-box only protein 4 [K10291]
* 119809564: baculoviral IAP repeat-containing protein 3 [K16060]
* Skp2 (119809590): S-phase kinase-associated protein 2 isoform X1 [K03875]
* Cbl (119809631): E3 ubiquitin-protein ligase CBL isoform X1 [K04707; EC 2.3.2.27]
* Birc2 (119809632): baculoviral IAP repeat-containing protein 2 isoform X1 [K16060]
* Ercc8 (119809652): DNA excision repair protein ERCC-8 isoform X1 [K10570]
* Rnf7 (119809704): RING-box protein 2 isoform X1 [K10611]
* Pml (119809756): protein PML isoform X1 [K10054; EC 2.3.2.-]
* Map3k1 (119809929): mitogen-activated protein kinase kinase kinase 1 isoform X1 [K04416; EC 2.7.11.25]
* Ube2k (119810184): ubiquitin-conjugating enzyme E2 K [K04649; EC 2.3.2.23]
* Keap1 (119810210): kelch-like ECH-associated protein 1 [K10456]
* Ube2ql1 (119810271): ubiquitin-conjugating enzyme E2Q-like protein 1 [K10582; EC 2.3.2.23]
* Ube2q2 (119810424): ubiquitin-conjugating enzyme E2 Q2 isoform X1 [K10582; EC 2.3.2.23]
* Fancl (119810578): E3 ubiquitin-protein ligase FANCL isoform X1 [K10606; EC 2.3.2.27]
* Uba7 (119810582): ubiquitin-like modifier-activating enzyme 7 isoform X1 [K10698; EC 6.2.1.45]
* Ube4a (119810782): ubiquitin conjugation factor E4 A [K10596; EC 2.3.2.27]
* 119811070: ubiquitin-conjugating enzyme E2 K-like [K04649; EC 2.3.2.23]
* Ube2g1 (119811223): ubiquitin-conjugating enzyme E2 G1 [K10575; EC 2.3.2.23]
* Mgrn1 (119811382): LOW QUALITY PROTEIN: E3 ubiquitin-protein ligase MGRN1 [K10604; EC 2.3.2.27]
* Ube2b (119811702): ubiquitin-conjugating enzyme E2 B isoform X1 [K10574; EC 2.3.2.23]
* Trim37 (119811803): E3 ubiquitin-protein ligase TRIM37 isoform X1 [K10608; EC 2.3.2.27]
* Ube2i (119811832): SUMO-conjugating enzyme UBC9 [K10577]
* Cdc16 (119811880): LOW QUALITY PROTEIN: cell division cycle protein 16 homolog [K03353]
* Ube2z (119811930): ubiquitin-conjugating enzyme E2 Z [K10585; EC 2.3.2.23]
* Fbxw11 (119811932): F-box/WD repeat-containing protein 11 isoform X1 [K03362]
* Ubb (119812055): polyubiquitin-B [K08770]
* Stub1 (119812412): E3 ubiquitin-protein ligase CHIP [K09561; EC 2.3.2.27]
* Socs3 (119812431): suppressor of cytokine signaling 3 [K04696]
* Cdc27 (119812739): cell division cycle protein 27 homolog isoform X1 [K03350]
* Rchy1 (119812740): RING finger and CHY zinc finger domain-containing protein 1 isoform X1 [K10144; EC 2.3.2.27]
* Skp1 (119812769): S-phase kinase-associated protein 1 isoform X1 [K03094]
* Smurf2 (119812787): E3 ubiquitin-protein ligase SMURF2 [K04678; EC 2.3.2.26]
* Anapc11 (119812942): anaphase-promoting complex subunit 11 [K03358]
* Socs1 (119813226): suppressor of cytokine signaling 1 [K04694]
* Brca1 (119813231): breast cancer type 1 susceptibility protein isoform X1 [K10605; EC 2.3.2.27]
* Uba52 (119813257): ubiquitin-60S ribosomal protein L40 [K02927]
* Ube2o (119813405): (E3-independent) E2 ubiquitin-conjugating enzyme [K10581; EC 2.3.2.24]
* Elob (119813530): elongin-B [K03873]
* Cul4a (119813681): cullin-4A isoform X1 [K10609]
* Birc7 (119814007): baculoviral IAP repeat-containing protein 7 [K16061]
* Anapc1 (119814058): LOW QUALITY PROTEIN: anaphase-promoting complex subunit 1 [K03348]
* Ube2d4 (119814116): ubiquitin-conjugating enzyme E2 D4 isoform X1 [K06689; EC 2.3.2.23]
* Pias2 (119814163): E3 SUMO-protein ligase PIAS2 isoform X1 [K16063; EC 2.3.2.-]
* Itch (119814200): E3 ubiquitin-protein ligase Itchy homolog [K05632; EC 2.3.2.26]
* Nedd4l (119814239): E3 ubiquitin-protein ligase NEDD4-like isoform X1 [K13305; EC 2.3.2.26]
* Ube2d2 (119814302): ubiquitin-conjugating enzyme E2 D2 [K06689; EC 2.3.2.23]
* Ubox5 (119814321): RING finger protein 37 [K10600; EC 2.3.2.27]
* Traf6 (119814858): TNF receptor-associated factor 6 [K03175; EC 2.3.2.27]
* Cdc23 (119815108): cell division cycle protein 23 homolog [K03355]
* Cdc34 (119815339): ubiquitin-conjugating enzyme E2 R1 isoform X1 [K02207; EC 2.3.2.23]
* Ube2c (119815447): ubiquitin-conjugating enzyme E2 C [K06688; EC 2.3.2.23]
* Ddb2 (119815700): DNA damage-binding protein 2 [K10140]
* Ube4b (119816135): ubiquitin conjugation factor E4 B isoform X1 [K10597; EC 2.3.2.27]
* Nhlrc1 (119816404): E3 ubiquitin-protein ligase NHLRC1 isoform X1 [K10602; EC 2.3.2.27]
* Trim32 (119816468): E3 ubiquitin-protein ligase TRIM32 [K10607; EC 2.3.2.27]
* 119816604: ubiquitin-conjugating enzyme E2 N [K10580; EC 2.3.2.23]
* Syvn1 (119816812): E3 ubiquitin-protein ligase synoviolin [K10601; EC 2.3.2.27]
* Ube2u (119817251): ubiquitin-conjugating enzyme E2 U [K10584; EC 2.3.2.23]
* Cdc20 (119817338): cell division cycle protein 20 homolog [K03363]
* Uba6 (119817449): ubiquitin-like modifier-activating enzyme 6 [K10699; EC 6.2.1.45]
* Cul2 (119817525): LOW QUALITY PROTEIN: cullin-2 [K03870]
* Ube2j2 (119817566): ubiquitin-conjugating enzyme E2 J2 [K04554; EC 2.3.2.23]
* 119817576: elongin-B-like [K03873]
* Fbxo2 (119817750): F-box only protein 2 [K10099]
* Klhl9 (119817776): kelch-like protein 9 [K10447]
* Cdc26 (119817846): anaphase-promoting complex subunit CDC26 [K03359]
* Ube2l6 (119819090): ubiquitin/ISG15-conjugating enzyme E2 L6 isoform X1 [K04553; EC 2.3.2.23]
* 119819466: elongin-C-like [K03872]
* Anapc2 (119819484): anaphase-promoting complex subunit 2 [K03349]
* Ube2e3 (119819661): ubiquitin-conjugating enzyme E2 E3 [K20217; EC 2.3.2.23]
* 119820410: ubiquitin-like isoform X1 [K02927]
* Ube2m (119820473): NEDD8-conjugating enzyme Ubc12 [K10579; EC 2.3.2.34]
* Ube2f (119820486): NEDD8-conjugating enzyme UBE2F [K10687; EC 2.3.2.34]
* 119820564: S-phase kinase-associated protein 1 [K03094]
* 119820601: ubiquitin-40S ribosomal protein S27a-like [K02977]
* Cul3 (119820641): cullin-3 isoform X1 [K03869]
* 119820685: ubiquitin-conjugating enzyme E2 D2B [K06689; EC 2.3.2.23]
* Ube2s (119820882): ubiquitin-conjugating enzyme E2 S [K10583; EC 2.3.2.23]
* Trip12 (119820887): E3 ubiquitin-protein ligase TRIP12 isoform X1 [K10590; EC 2.3.2.26]
* Prkn (119820894): E3 ubiquitin-protein ligase parkin isoform X1 [K04556; EC 2.3.2.31]
* Sae1 (119820947): SUMO-activating enzyme subunit 1 [K10684; EC 6.2.1.45]
* Uba2 (119821016): SUMO-activating enzyme subunit 2 isoform X1 [K10685; EC 6.2.1.45]
* 119822323: ubiquitin-40S ribosomal protein S27a-like [K02977]
* Rps27a (119822363): ubiquitin-40S ribosomal protein S27a [K02977]
* Ube2g2 (119822433): ubiquitin-conjugating enzyme E2 G2 isoform X1 [K04555; EC 2.3.2.23]
* Anapc4 (119822580): anaphase-promoting complex subunit 4 isoform X1 [K03351]
* Anapc16 (119822767): anaphase-promoting complex subunit 16 isoform X1 [K25229]
* Rhobtb1 (119822780): LOW QUALITY PROTEIN: rho-related BTB domain-containing protein 1 [K07868]
* Aire (119823241): autoimmune regulator isoform X1 [K10603]
* Rbx1 (119823435): E3 ubiquitin-protein ligase RBX1 [K03868; EC 2.3.2.32]
* Cul7 (119823443): cullin-7 isoform X1 [K10613]
* Ube2d1 (119823557): ubiquitin-conjugating enzyme E2 D1 [K06689; EC 2.3.2.23]
* 119823843: ubiquitin-conjugating enzyme E2 N-like [K10580; EC 2.3.2.23]
* Herc4 (119823861): probable E3 ubiquitin-protein ligase HERC4 isoform X1 [K10615; EC 2.3.2.26]
* Ubr5 (119824042): E3 ubiquitin-protein ligase UBR5 isoform X1 [K10593; EC 2.3.2.26]
* Pias4 (119824542): E3 SUMO-protein ligase PIAS4 isoform X1 [K16065; EC 2.3.2.27]
* Cblb (119824571): E3 ubiquitin-protein ligase CBL-B isoform X1 [K22517; EC 2.3.2.27]
* Ube3b (119824573): ubiquitin-protein ligase E3B [K10588; EC 2.3.2.26]
* Anapc5 (119824711): anaphase-promoting complex subunit 5 isoform X1 [K03352]
* Smurf1 (119824777): E3 ubiquitin-protein ligase SMURF1 isoform X1 [K04678; EC 2.3.2.26]
* Anapc7 (119825118): anaphase-promoting complex subunit 7 [K03354]
* Ppil2 (119825335): RING-type E3 ubiquitin-protein ligase PPIL2 [K10598; EC 5.2.1.8]
* Ube2l3 (119825384): ubiquitin-conjugating enzyme E2 L3 [K04552; EC 2.3.2.23]
* Fbxw8 (119825448): F-box/WD repeat-containing protein 8 [K10264]
* Ubc (119825557): polyubiquitin-C [K08770]
* 119826063: ubiquitin-conjugating enzyme E2 N-like [K10580; EC 2.3.2.23]
* Wwp1 (119826118): NEDD4-like E3 ubiquitin-protein ligase WWP1 isoform X1 [K05633; EC 2.3.2.26]
* Ube2r2 (119826223): ubiquitin-conjugating enzyme E2 R2 [K02207; EC 2.3.2.23]
* Ube2j1 (119826232): ubiquitin-conjugating enzyme E2 J1 [K10578; EC 2.3.2.23]
* 119826235: ubiquitin-60S ribosomal protein L40-like [K02927]
* Fbxw7 (119826272): F-box/WD repeat-containing protein 7 [K10260]
* Ube2w (119826443): ubiquitin-conjugating enzyme E2 W [K10688; EC 2.3.2.23, 2.3.2.25]
* Btrc (119826523): F-box/WD repeat-containing protein 1A isoform X1 [K03362]
* Eloc (119826670): elongin-C [K03872]
* 119826856: ubiquitin-conjugating enzyme E2 L3-like isoform X1 [K04552; EC 2.3.2.23]
* Cop1 (119827471): E3 ubiquitin-protein ligase COP1 isoform X1 [K10143; EC 2.3.2.27]
* Ube2e1 (119827498): ubiquitin-conjugating enzyme E2 E1 isoform X1 [K20217; EC 2.3.2.23]
* 119827622: ubiquitin-conjugating enzyme E2 E2 [K20217; EC 2.3.2.23]
* 119827772: ubiquitin-60S ribosomal protein L40-like [K02927]

Related pathways
* Proteasome
